A KEGG organism pathway
Organism: Paraurantiacibacter namhicola (Prokaryotes > Bacteria > Alphaproteobacteria > Paraurantiacibacter)
Projected from a reference pathway through KEGG orthologs, so not all of it need apply to this organism.

Reaction sequence 1 (genes listed for only part of it):
Step 1: D-Erythrose 4-phosphate <=> 4-Phospho-D-erythronate. Reaction R01825. No gene is listed for this step.
Step 2: 4-Phospho-D-erythronate <=> 2-Oxo-3-hydroxy-4-phosphobutanoate. Reaction R04210. No gene is listed for this step.
Step 3: 2-Oxo-3-hydroxy-4-phosphobutanoate <=> O-Phospho-4-hydroxy-L-threonine. O-Phospho-4-hydroxy-L-threonine + 2-Oxoglutarate <=> 2-Oxo-3-hydroxy-4-phosphobutanoate + L-Glutamate (R05085, EC 2.6.1.52). Catalysed by phosphoserine aminotransferase: serC (A6F65_01074).
Step 4: O-Phospho-4-hydroxy-L-threonine => 2-Amino-3-oxo-4-phosphonooxybutyrate. O-Phospho-4-hydroxy-L-threonine + NAD+ <=> 2-Amino-3-oxo-4-phosphonooxybutyrate + NADH + H+ (R05681, EC 1.1.1.262). Catalysed by 4-hydroxythreonine-4-phosphate dehydrogenase: pdxA (A6F65_02104).
Step 5: 2-Amino-3-oxo-4-phosphonooxybutyrate => 3-Amino-2-oxopropyl phosphate. 2-Amino-3-oxo-4-phosphonooxybutyrate <=> 3-Amino-2-oxopropyl phosphate + CO2 (R07406, EC 1.1.1.262). Catalysed by 4-hydroxythreonine-4-phosphate dehydrogenase: pdxA.
Step 6: 3-Amino-2-oxopropyl phosphate => Pyridoxine phosphate. 3-Amino-2-oxopropyl phosphate + 1-Deoxy-D-xylulose 5-phosphate <=> Pyridoxine phosphate + Orthophosphate + 2 H2O (R05838, EC 2.6.99.2). Catalysed by pyridoxine 5-phosphate synthase: pdxJ (A6F65_01100).
Step 7: Pyridoxine phosphate => Pyridoxal phosphate. Pyridoxine phosphate + Oxygen <=> Hydrogen peroxide + Pyridoxal phosphate (R00278, EC 1.4.3.5). Catalysed by pyridoxamine 5'-phosphate oxidase: pdxH (A6F65_00372), A6F65_02027.

Further reactions:
- O-Phospho-4-hydroxy-L-threonine => 4-Hydroxy-L-threonine. O-Phospho-4-hydroxy-L-threonine + H2O <=> 4-Hydroxy-L-threonine + Orthophosphate (R05086, EC 4.2.3.1). Catalysed by threonine synthase: thrC (A6F65_01109).
- Pyridoxine <=> Pyridoxal. Pyridoxine + Oxygen <=> Pyridoxal + Hydrogen peroxide (R01711, EC 1.4.3.5). Catalysed by pyridoxamine 5'-phosphate oxidase: pdxH, A6F65_02027.
- Pyridoxamine phosphate => Pyridoxal phosphate. Pyridoxamine phosphate + H2O + Oxygen <=> Pyridoxal phosphate + Ammonia + Hydrogen peroxide (R00277, EC 1.4.3.5). Catalysed by pyridoxamine 5'-phosphate oxidase: pdxH, A6F65_02027.
- Pyridoxamine <=> Pyridoxal. Pyridoxamine + H2O + Oxygen <=> Pyridoxal + Ammonia + Hydrogen peroxide (R01710, EC 1.4.3.5). Catalysed by pyridoxamine 5'-phosphate oxidase: pdxH, A6F65_02027.

Name of this pathway: Vitamin B6 metabolism - Paraurantiacibacter namhicola
KEGG pathway anh00750
Class: Metabolism > Metabolism of cofactors and vitamins
